Organism: Algoriphagus alkaliphilus. Proteins placed by automatic annotation (unreviewed entries).

Sub-pathway: glycine from L-serine
Step 1 of 1: glycine hydroxymethyltransferase (EC 2.1.2.1). Genes: glyA (SAMN03080617_00055, A0A1G5UUS8)
  (6R)-5,10-methylene-5,6,7,8-tetrahydrofolate + glycine + H2O = (6S)-5,6,7,8-tetrahydrofolate + L-serine [RHEA:15481]

Pathway: glycine biosynthesis (amino-acid biosynthesis) in Algoriphagus alkaliphilus.
